A KEGG organism pathway
Organism: Yersinia ruckeri YRB (Prokaryotes > Bacteria > Enterobacteria > Yersinia)
Projected from a reference pathway through KEGG orthologs, so not all of it need apply to this organism.

Genes:
- holE (BD65_544): DNA polymerase III subunit theta [K02345; EC 2.7.7.7]
- dnaQ (BD65_2752): DNA polymerase III, epsilon subunit [K02342; EC 2.7.7.7]
- dnaE (BD65_1180): DNA polymerase III, alpha subunit [K02337; EC 2.7.7.7]
- dnaX (BD65_2867): DNA polymerase III, subunit gamma and tau [K02343; EC 2.7.7.7]
- holB (BD65_63): DNA polymerase III, delta' subunit [K02341; EC 2.7.7.7]
- holA (BD65_2970): DNA polymerase III, delta subunit [K02340; EC 2.7.7.7]
- BD65_2467: DNA polymerase III psi subunit [K02344; EC 2.7.7.7]
- BD65_2391: DNA polymerase III chi subunit, HolC family protein [K02339; EC 2.7.7.7]
- dnaN (BD65_2018): DNA polymerase III, beta subunit [K02338; EC 2.7.7.7]
- dnaB (BD65_1577): replicative DNA helicase [K02314; EC 5.6.2.3]
- dnaG (BD65_1402): DNA primase [K02316; EC 2.7.7.101]
- ssb (BD65_1571): single-stranded DNA-binding protein [K03111]
- BD65_2751: RNase H family protein [K03469; EC 3.1.26.4]
- rnhB (BD65_1181): ribonuclease HII [K03470; EC 3.1.26.4]
- polA (BD65_1956): DNA polymerase I [K02335; EC 2.7.7.7]
- BD65_1936: NAD-dependent DNA ligase adenylation domain protein [K01972; EC 6.5.1.2]
- ligA (BD65_942): DNA ligase, NAD-dependent [K01972; EC 6.5.1.2]

This pathway is DNA replication - Yersinia ruckeri YRB.
KEGG pathway yru03030
Class: Genetic Information Processing > Replication and repair
